EMBL GEMs Pedobacter agri PB92: Transport, Inner Membrane
Organism: Pedobacter agri PB92
99 reactions and 32 genes.
The model file names no subsystems; reactions are grouped by the subsystem or pathway that their identifiers have in BiGG, VMH, KEGG or MetaCyc, so a group may be only a fragment of its pathway.

- 1,2-Diacyl-sn-glycerol (dihexadecanoyl, n-C16:0) [periplasm] => 1,2-Diacyl-sn-glycerol (dihexadecanoyl, n-C16:0) [cytosol]. 1,2 diacylglycerol transport via flipping (periplasm to cytoplasm, n-C16:0), no gene assigned.
- ATP [cytosol] + H2O [cytosol] + 1,4-alpha-D-glucan [periplasm] => 1,4-alpha-D-glucan [cytosol] + ADP [cytosol] + H+ [cytosol] + Phosphate [cytosol]. 1,4-alpha-D-glucan transport via ABC system (periplasm), no gene assigned.
- 2-Acyl-sn-glycero-3-phosphoglycerol (n-C16:1) [periplasm] => 2-Acyl-sn-glycero-3-phosphoglycerol (n-C16:1) [cytosol]. 2-Acyl-sn-glycero-3-phosphoglycerol (n-C16:1) transporter via facilitated diffusion (periplasm), no gene assigned.
- H+ [periplasm] + 4-Hydroxyphenylacetate [periplasm] => H+ [cytosol] + 4-Hydroxyphenylacetate [cytosol]. 4 hydroxyphenylacetate transport in via proton symport periplasm, encoded by OQZ29_RS00170 [WP_010600428_1].
- H+ [periplasm] + 4-Hydroxy-L-threonine [periplasm] <=> 4-Hydroxy-L-threonine [cytosol] + H+ [cytosol]. 4-hydroxy-L-threonine transport, no gene assigned.
- 5-Dehydro-D-gluconate [periplasm] + H+ [periplasm] <=> 5-Dehydro-D-gluconate [cytosol] + H+ [cytosol]. 5-Dehydro-D-gluconate transport via proton symport, reversible (periplasm), encoded by OQZ29_RS15125 [WP_010600916_1].
- Adenosine [periplasm] + H+ [periplasm] <=> Adenosine [cytosol] + H+ [cytosol]. Adenosine transport in via proton symport (periplasm), encoded by OQZ29_RS12245 [WP_010602646_1].
- 2-Oxoglutarate [periplasm] + H+ [periplasm] <=> 2-Oxoglutarate [cytosol] + H+ [cytosol]. 2-oxoglutarate reversible transport via symport (periplasm), encoded by OQZ29_RS07460 [WP_010600342_1] or WP_039842036.1.
- Arsenite [cytosol] + Sodium [periplasm] => Sodium [cytosol] + Arsenite [periplasm]. Arsenite transporter via sodium antiport (periplasm), no gene assigned.
- H+ [periplasm] + Arsenate [periplasm] <=> Arsenate [cytosol] + H+ [cytosol]. Arsenate reversible transport via symport (periplasm), encoded by OQZ29_RS06050 [WP_010599218_1].
- L-Aspartate [periplasm] + 2 H+ [periplasm] => L-Aspartate [cytosol] + 2 H+ [cytosol]. Aspartate transport via proton symport (2 H) (periplasm), encoded by OQZ29_RS06475 [WP_010599355_1].
- L-Aspartate [periplasm] + H+ [periplasm] => L-Aspartate [cytosol] + H+ [cytosol]. L-aspartate transport in via proton symport (periplasm), encoded by OQZ29_RS16490 [WP_010601993_1].
- CO2 [periplasm] <=> CO2 [cytosol]. CO2 transporter via diffusion (periplasm), spontaneous (no gene).
- L-Carnitine [periplasm] + H+ [periplasm] <=> L-Carnitine [cytosol] + H+ [cytosol]. L-carnitine outward transport (H+ antiport), encoded by OQZ29_RS07460 [WP_010600342_1].
- ATP [cytosol] + H2O [cytosol] + Crotonobetaine [periplasm] => ADP [cytosol] + Crotonobetaine [cytosol] + H+ [cytosol] + Phosphate [cytosol]. Crotonobetaine transport via ABC system (periplasm), no gene assigned.
- Crotonobetaine [periplasm] + H+ [periplasm] <=> Crotonobetaine [cytosol] + H+ [cytosol]. Cronobetaine outward transport (H+ antiport), encoded by OQZ29_RS07460 [WP_010600342_1].
- Cytidine [periplasm] + H+ [periplasm] <=> Cytidine [cytosol] + H+ [cytosol]. Cytidine transport in via proton symport (periplasm), encoded by OQZ29_RS12245 [WP_010602646_1].
- Deoxyadenosine [periplasm] + H+ [periplasm] => Deoxyadenosine [cytosol] + H+ [cytosol]. Deoxyadenosine transport in via proton symport (periplasm), encoded by OQZ29_RS12245 [WP_010602646_1].
- D-Alanine [periplasm] + H+ [periplasm] => D-Alanine [cytosol] + H+ [cytosol]. D-alanine transport in via proton symport (periplasm), no gene assigned.
- H+ [periplasm] + D Arabinose [cytosol] => H+ [cytosol] + D Arabinose [periplasm]. D-arabinose transport via proton antiport (periplasm), encoded by OQZ29_RS03800 [WP_010599790_1] or OQZ29_RS04485 [WP_010600315_1].
- Deoxycytidine [periplasm] + H+ [periplasm] => Deoxycytidine [cytosol] + H+ [cytosol]. Deoxycytidine transport in via proton symport (periplasm), encoded by OQZ29_RS12245 [WP_010602646_1].
- Deoxyguanosine [periplasm] + H+ [periplasm] => Deoxyguanosine [cytosol] + H+ [cytosol]. Deoxyguanosine transport in via proton symport (periplasm), encoded by OQZ29_RS12245 [WP_010602646_1].
- Deoxyinosine [periplasm] + H+ [periplasm] => Deoxyinosine [cytosol] + H+ [cytosol]. Deoxyinosine transport in via proton symport (periplasm), encoded by OQZ29_RS12245 [WP_010602646_1].
- Deoxyuridine [periplasm] + H+ [periplasm] => Deoxyuridine [cytosol] + H+ [cytosol]. Deoxyuridine transport in via proton symport (periplasm), encoded by OQZ29_RS12245 [WP_010602646_1].
- Ethanol [periplasm] <=> Ethanol [cytosol]. Ethanol reversible transport via diffusion (periplasm), spontaneous (no gene).
- GTP [cytosol] + H2O [cytosol] + Fe2+ [periplasm] => Fe2+ [cytosol] + GDP [cytosol] + H+ [cytosol] + Phosphate [cytosol]. Iron (II) transport via ABC system (GTP) (periplasm), encoded by era [WP_010599011_1].
- GTP [cytosol] + H2O [cytosol] + Fe3+ [periplasm] => Fe3+ [cytosol] + GDP [cytosol] + H+ [cytosol] + Phosphate [cytosol]. Iron (III) transport via ABC system (GTP) (periplasm), encoded by era [WP_010599011_1].
- Formamide [cytosol] <=> Formamide [periplasm]. Formamide transport, no gene assigned.
- L-Fucose [periplasm] + H+ [periplasm] <=> L-Fucose [cytosol] + H+ [cytosol]. L-fucose transport via proton symport (periplasm), encoded by fucP [WP_010603406_1].
- Fumarate [periplasm] + 2 H+ [periplasm] => Fumarate [cytosol] + 2 H+ [cytosol]. Fumarate transport via proton symport (2 H) (periplasm), encoded by OQZ29_RS06475 [WP_010599355_1].
- ATP [cytosol] + H2O [cytosol] + Sn-Glycero-3-phosphoethanolamine [periplasm] => ADP [cytosol] + Sn-Glycero-3-phosphoethanolamine [cytosol] + H+ [cytosol] + Phosphate [cytosol]. Sn-glycerol-3-phosphoethanolamine transport via ABC system (periplasm), no gene assigned.
- ATP [cytosol] + H2O [cytosol] + Glycerophosphoglycerol [periplasm] => ADP [cytosol] + Glycerophosphoglycerol [cytosol] + H+ [cytosol] + Phosphate [cytosol]. Sn-glycerol-3-phosphoglycerol transport via ABC system (periplasm), no gene assigned.
- ATP [cytosol] + H2O [cytosol] + D-Galactose [periplasm] => ADP [cytosol] + D-Galactose [cytosol] + H+ [cytosol] + Phosphate [cytosol]. D-galactose transport via ABC system (periplasm) (EC 3.6.3.17), no gene assigned.
- D-Galacturonate [periplasm] + H+ [periplasm] <=> D-Galacturonate [cytosol] + H+ [cytosol]. D-galacturonate transport via proton symport, reversible (periplasm), encoded by OQZ29_RS17810 [WP_010600080_1] or OQZ29_RS01950 [WP_010603213_1].
- D-Gluconate [periplasm] + H+ [periplasm] <=> D-Gluconate [cytosol] + H+ [cytosol]. D-gluconate transport via proton symport, reversible (periplasm), encoded by OQZ29_RS15125 [WP_010600916_1].
- D-Glucuronate [periplasm] + H+ [periplasm] <=> D-Glucuronate [cytosol] + H+ [cytosol]. D-glucuronate transport via proton symport, reversible (periplasm), encoded by OQZ29_RS17810 [WP_010600080_1] or OQZ29_RS01950 [WP_010603213_1].
- ATP [cytosol] + H2O [cytosol] + L-Glutamine [periplasm] => ADP [cytosol] + L-Glutamine [cytosol] + H+ [cytosol] + Phosphate [cytosol]. L-glutamine transport via ABC system (periplasm) (EC 3.6.3.21), no gene assigned.
- L-Glutamate [periplasm] + H+ [periplasm] <=> L-Glutamate [cytosol] + H+ [cytosol]. L-glutamate transport via proton symport, reversible (periplasm), encoded by OQZ29_RS16490 [WP_010601993_1].
- Glycine betaine [periplasm] + H+ [periplasm] => Glycine betaine [cytosol] + H+ [cytosol]. Glycine betaine transport via proton symport (periplasm), encoded by OQZ29_RS07460 [WP_010600342_1].
- ATP [cytosol] + H2O [cytosol] + Glycerol 3-phosphate [periplasm] => ADP [cytosol] + Glycerol 3-phosphate [cytosol] + H+ [cytosol] + Phosphate [cytosol]. Sn-Glycerol 3-phosphate transport via ABC system (periplasm) (EC 3.6.3.20), no gene assigned.
- Glycerol [cytosol] <=> Glycerol [periplasm]. Glycerol transport via channel (periplasm), spontaneous (no gene).
- Guanosine [periplasm] + H+ [periplasm] => Guanosine [cytosol] + H+ [cytosol]. Guanosine transport in via proton symport (periplasm), encoded by OQZ29_RS12245 [WP_010602646_1].
- ATP [cytosol] + Reduced glutathione [cytosol] + H2O [cytosol] => ADP [cytosol] + H+ [cytosol] + Phosphate [cytosol] + Reduced glutathione [periplasm]. Glutathione export via ABC system (cytoplasm to periplasm), encoded by WP_083838009.1.
- H2O [periplasm] <=> H2O [cytosol]. H2O transport via diffusion (periplasm), encoded by aqpZ [WP_010602286_1] (can also be spontaneous).
- L-Homoserine [cytosol] + H+ [periplasm] => H+ [cytosol] + L-Homoserine [periplasm]. L-homoserineserine efflux via proton symport, encoded by OQZ29_RS05470 [WP_010602097_1].
- H+ [periplasm] + L-Idonate [periplasm] <=> H+ [cytosol] + L-Idonate [cytosol]. L-idonate transport via proton symport, reversible (periplasm) (EC 3.6.3), encoded by OQZ29_RS15125 [WP_010600916_1].
- H+ [cytosol] + Indole [cytosol] => H+ [periplasm] + Indole [periplasm]. Indole transport via proton symport, irreversible (periplasm), encoded by OQZ29_RS13045 [WP_029204078_1] or WP_083838038.1 or (OQZ29_RS13040 [WP_010599629_1] and OQZ29_RS00380 [WP_010601779_1]).
- Myo-Inositol [periplasm] + Sodium [periplasm] => Myo-Inositol [cytosol] + Sodium [cytosol]. Na+/myo-inositol symporter (periplasm), encoded by OQZ29_RS07645 [WP_010600482_1].
- H+ [periplasm] + Inosine [periplasm] <=> H+ [cytosol] + Inosine [cytosol]. Inosine transport in via proton symport (periplasm), encoded by OQZ29_RS12245 [WP_010602646_1].
- ATP [cytosol] + H2O [cytosol] + KDO(2)-lipid IV(A) [cytosol] => ADP [cytosol] + H+ [cytosol] + Phosphate [cytosol] + KDO(2)-lipid IV(A) [periplasm]. KDO(2)-lipid IV A transport via ABC system (periplasm), encoded by OQZ29_RS20495 [WP_010599759_1] or OQZ29_RS03380 [WP_010601513_1] or OQZ29_RS05880 [WP_010601661_1].
- Lactose [cytosol] + H+ [periplasm] => H+ [cytosol] + Lactose [periplasm]. Lactose transport via proton aniport (periplasm), encoded by OQZ29_RS04485 [WP_010600315_1].
- H+ [periplasm] + L-Lyxose [periplasm] => H+ [cytosol] + L-Lyxose [cytosol]. L-Lyxose transport via proton symport (periplasm), encoded by rhaT [WP_010602238_1].
- 2 H+ [periplasm] + L-Malate [periplasm] => 2 H+ [cytosol] + L-Malate [cytosol]. Malate transport via proton symport (2 H) (periplasm), encoded by OQZ29_RS06475 [WP_010599355_1].
- Methanol [periplasm] <=> Methanol [cytosol]. Methanol reversible transport via diffusion (periplasm), spontaneous (no gene).
- Potassium [cytosol] + Ammonium [periplasm] => Ammonium [cytosol] + Potassium [periplasm]. Ammonium transport out via K+ antiport (periplasm), encoded by OQZ29_RS15805 [WP_010600513_1].
- 2 H+ [periplasm] + Oxaloacetate [periplasm] => 2 H+ [cytosol] + Oxaloacetate [cytosol]. Oxaloacetate transport via proton symport 2 H  periplasm, encoded by OQZ29_RS06475 [WP_010599355_1] or OQZ29_RS05470 [WP_010602097_1].
- Formate [cytosol] + Oxalate [periplasm] <=> Oxalate [cytosol] + Formate [periplasm]. Oxalate:Formate antiporter (periplasm), no gene assigned.
- ATP [cytosol] + H2O [cytosol] + 1,2-didodecanoyl-sn-glycerol 3-phosphate [cytosol] => ADP [cytosol] + H+ [cytosol] + Phosphate [cytosol] + 1,2-didodecanoyl-sn-glycerol 3-phosphate [periplasm]. Phosphatidate transport via ABC system (n-C12:0, periplasm), encoded by OQZ29_RS20495 [WP_010599759_1] or OQZ29_RS03380 [WP_010601513_1] or OQZ29_RS05880 [WP_010601661_1].
- ATP [cytosol] + H2O [cytosol] + 1,2-ditetradecanoyl-sn-glycerol 3-phosphate [cytosol] => ADP [cytosol] + H+ [cytosol] + Phosphate [cytosol] + 1,2-ditetradecanoyl-sn-glycerol 3-phosphate [periplasm]. Phosphatidate transport via ABC system (n-C14:0, periplasm), encoded by OQZ29_RS20495 [WP_010599759_1] or OQZ29_RS03380 [WP_010601513_1] or OQZ29_RS05880 [WP_010601661_1].
- ATP [cytosol] + H2O [cytosol] + 1,2-ditetradec-7-enoyl-sn-glycerol 3-phosphate [cytosol] => ADP [cytosol] + H+ [cytosol] + Phosphate [cytosol] + 1,2-ditetradec-7-enoyl-sn-glycerol 3-phosphate [periplasm]. Phosphatidate transport via ABC system (n-C14:1, periplasm), encoded by OQZ29_RS20495 [WP_010599759_1] or OQZ29_RS03380 [WP_010601513_1] or OQZ29_RS05880 [WP_010601661_1].
- ATP [cytosol] + H2O [cytosol] + 1,2-dihexadecanoyl-sn-glycerol 3-phosphate [cytosol] => ADP [cytosol] + H+ [cytosol] + Phosphate [cytosol] + 1,2-dihexadecanoyl-sn-glycerol 3-phosphate [periplasm]. Phosphatidate transport via ABC system (n-C16:0, periplasm), encoded by OQZ29_RS20495 [WP_010599759_1] or OQZ29_RS03380 [WP_010601513_1] or OQZ29_RS05880 [WP_010601661_1].
- ATP [cytosol] + H2O [cytosol] + 1,2-dihexadec-9-enoyl-sn-glycerol 3-phosphate [cytosol] => ADP [cytosol] + H+ [cytosol] + Phosphate [cytosol] + 1,2-dihexadec-9-enoyl-sn-glycerol 3-phosphate [periplasm]. Phosphatidate transport via ABC system (n-C16:1, periplasm), encoded by OQZ29_RS20495 [WP_010599759_1] or OQZ29_RS03380 [WP_010601513_1] or OQZ29_RS05880 [WP_010601661_1].
- ATP [cytosol] + H2O [cytosol] + 1,2-dioctadecanoyl-sn-glycerol 3-phosphate [cytosol] => ADP [cytosol] + H+ [cytosol] + Phosphate [cytosol] + 1,2-dioctadecanoyl-sn-glycerol 3-phosphate [periplasm]. Phosphatidate transport via ABC system (n-C18:0, periplasm), encoded by OQZ29_RS20495 [WP_010599759_1] or OQZ29_RS03380 [WP_010601513_1] or OQZ29_RS05880 [WP_010601661_1].
- ATP [cytosol] + H2O [cytosol] + 1,2-dioctadec-11-enoyl-sn-glycerol 3-phosphate [cytosol] => ADP [cytosol] + H+ [cytosol] + Phosphate [cytosol] + 1,2-dioctadec-11-enoyl-sn-glycerol 3-phosphate [periplasm]. Phosphatidate transport via ABC system (n-C18:1, periplasm), encoded by OQZ29_RS20495 [WP_010599759_1] or OQZ29_RS03380 [WP_010601513_1] or OQZ29_RS05880 [WP_010601661_1].
- Sodium [periplasm] + Phenylacetic acid [periplasm] <=> Sodium [cytosol] + Phenylacetic acid [cytosol]. Phenylacetic acid transport via sodium symport MSF, no gene assigned.
- ATP [cytosol] + H2O [cytosol] + Phosphatidylethanolamine (didodecanoyl, n-C12:0) [cytosol] => ADP [cytosol] + H+ [cytosol] + Phosphate [cytosol] + Phosphatidylethanolamine (didodecanoyl, n-C12:0) [periplasm]. Phosphatidylethanolamine transport via ABC system (n-C12:0, periplasm), encoded by OQZ29_RS20495 [WP_010599759_1] or OQZ29_RS03380 [WP_010601513_1] or OQZ29_RS05880 [WP_010601661_1].
- ATP [cytosol] + H2O [cytosol] + Phosphatidylethanolamine (ditetradecanoyl, n-C14:0) [cytosol] => ADP [cytosol] + H+ [cytosol] + Phosphate [cytosol] + Phosphatidylethanolamine (ditetradecanoyl, n-C14:0) [periplasm]. Phosphatidylethanolamine transport via ABC system (n-C14:0, periplasm), encoded by OQZ29_RS20495 [WP_010599759_1] or OQZ29_RS03380 [WP_010601513_1] or OQZ29_RS05880 [WP_010601661_1].
- ATP [cytosol] + H2O [cytosol] + Phosphatidylethanolamine (ditetradec-7-enoyl, n-C14:1) [cytosol] => ADP [cytosol] + H+ [cytosol] + Phosphate [cytosol] + Phosphatidylethanolamine (ditetradec-7-enoyl, n-C14:1) [periplasm]. Phosphatidylethanolamine transport via ABC system (n-C14:1, periplasm), encoded by OQZ29_RS20495 [WP_010599759_1] or OQZ29_RS03380 [WP_010601513_1] or OQZ29_RS05880 [WP_010601661_1].
- ATP [cytosol] + H2O [cytosol] + Phosphatidylethanolamine (dihexadecanoyl, n-C16:0) [cytosol] => ADP [cytosol] + H+ [cytosol] + Phosphate [cytosol] + Phosphatidylethanolamine (dihexadecanoyl, n-C16:0) [periplasm]. Phosphatidylethanolamine transport via ABC system (n-C16:0, periplasm), encoded by OQZ29_RS20495 [WP_010599759_1] or OQZ29_RS03380 [WP_010601513_1] or OQZ29_RS05880 [WP_010601661_1].
- ATP [cytosol] + H2O [cytosol] + Phosphatidylethanolamine (dihexadec-9enoyl, n-C16:1) [cytosol] => ADP [cytosol] + H+ [cytosol] + Phosphate [cytosol] + Phosphatidylethanolamine (dihexadec-9enoyl, n-C16:1) [periplasm]. Phosphatidylethanolamine transport via ABC system (n-C16:1, periplasm), encoded by OQZ29_RS20495 [WP_010599759_1] or OQZ29_RS03380 [WP_010601513_1] or OQZ29_RS05880 [WP_010601661_1].
- ATP [cytosol] + H2O [cytosol] + Phosphatidylethanolamine (dioctadecanoyl, n-C18:0) [cytosol] => ADP [cytosol] + H+ [cytosol] + Phosphate [cytosol] + Phosphatidylethanolamine (dioctadecanoyl, n-C18:0) [periplasm]. Phosphatidylethanolamine transport via ABC system (n-C18:0, periplasm), encoded by OQZ29_RS20495 [WP_010599759_1] or OQZ29_RS03380 [WP_010601513_1] or OQZ29_RS05880 [WP_010601661_1].
- ATP [cytosol] + H2O [cytosol] + Phosphatidylethanolamine (dioctadec-11-enoyl, n-C18:1) [cytosol] => ADP [cytosol] + H+ [cytosol] + Phosphate [cytosol] + Phosphatidylethanolamine (dioctadec-11-enoyl, n-C18:1) [periplasm]. Phosphatidylethanolamine transport via ABC system (n-C18:1, periplasm), encoded by OQZ29_RS20495 [WP_010599759_1] or OQZ29_RS03380 [WP_010601513_1] or OQZ29_RS05880 [WP_010601661_1].
- ATP [cytosol] + H2O [cytosol] + Phosphatidylglycerol (didodecanoyl, n-C12:0) [cytosol] => ADP [cytosol] + H+ [cytosol] + Phosphate [cytosol] + Phosphatidylglycerol (didodecanoyl, n-C12:0) [periplasm]. Phosphatidylglycerol transport via ABC system (n-C12:0, periplasm), encoded by OQZ29_RS20495 [WP_010599759_1] or OQZ29_RS03380 [WP_010601513_1] or OQZ29_RS05880 [WP_010601661_1].
- ATP [cytosol] + H2O [cytosol] + Phosphatidylglycerol (ditetradecanoyl, n-C14:0) [cytosol] => ADP [cytosol] + H+ [cytosol] + Phosphate [cytosol] + Phosphatidylglycerol (ditetradecanoyl, n-C14:0) [periplasm]. Phosphatidylglycerol transport via ABC system (n-C14:0, periplasm), encoded by OQZ29_RS20495 [WP_010599759_1] or OQZ29_RS03380 [WP_010601513_1] or OQZ29_RS05880 [WP_010601661_1].
- ATP [cytosol] + H2O [cytosol] + Phosphatidylglycerol (ditetradec-7-enoyl, n-C14:1) [cytosol] => ADP [cytosol] + H+ [cytosol] + Phosphate [cytosol] + Phosphatidylglycerol (ditetradec-7-enoyl, n-C14:1) [periplasm]. Phosphatidylglycerol transport via ABC system (n-C14:1, periplasm), encoded by OQZ29_RS20495 [WP_010599759_1] or OQZ29_RS03380 [WP_010601513_1] or OQZ29_RS05880 [WP_010601661_1].
- ATP [cytosol] + H2O [cytosol] + Phosphatidylglycerol (dihexadecanoyl, n-C16:0) [cytosol] => ADP [cytosol] + H+ [cytosol] + Phosphate [cytosol] + Phosphatidylglycerol (dihexadecanoyl, n-C16:0) [periplasm]. Phosphatidylglycerol transport via ABC system (n-C16:0, periplasm), encoded by OQZ29_RS20495 [WP_010599759_1] or OQZ29_RS03380 [WP_010601513_1] or OQZ29_RS05880 [WP_010601661_1].
- ATP [cytosol] + H2O [cytosol] + Phosphatidylglycerol (dihexadec-9-enoyl, n-C16:1) [cytosol] => ADP [cytosol] + H+ [cytosol] + Phosphate [cytosol] + Phosphatidylglycerol (dihexadec-9-enoyl, n-C16:1) [periplasm]. Phosphatidylglycerol transport via ABC system (n-C16:1, periplasm), encoded by OQZ29_RS20495 [WP_010599759_1] or OQZ29_RS03380 [WP_010601513_1] or OQZ29_RS05880 [WP_010601661_1].
- ATP [cytosol] + H2O [cytosol] + Phosphatidylglycerol (dioctadecanoyl, n-C18:0) [cytosol] => ADP [cytosol] + H+ [cytosol] + Phosphate [cytosol] + Phosphatidylglycerol (dioctadecanoyl, n-C18:0) [periplasm]. Phosphatidylglycerol transport via ABC system (n-C18:0, periplasm), encoded by OQZ29_RS20495 [WP_010599759_1] or OQZ29_RS03380 [WP_010601513_1] or OQZ29_RS05880 [WP_010601661_1].
- ATP [cytosol] + H2O [cytosol] + Phosphatidylglycerol (dioctadec-11-enoyl, n-C18:1) [cytosol] => ADP [cytosol] + H+ [cytosol] + Phosphate [cytosol] + Phosphatidylglycerol (dioctadec-11-enoyl, n-C18:1) [periplasm]. Phosphatidylglycerol transport via ABC system (n-C18:1, periplasm), encoded by OQZ29_RS20495 [WP_010599759_1] or OQZ29_RS03380 [WP_010601513_1] or OQZ29_RS05880 [WP_010601661_1].
- ATP [cytosol] + H2O [cytosol] + Phosphatidylglycerophosphate (dihexadec-9-enoyl, n-C16:1) [cytosol] => ADP [cytosol] + H+ [cytosol] + Phosphate [cytosol] + Phosphatidylglycerophosphate (dihexadec-9-enoyl, n-C16:1) [periplasm]. Phosphatidylglycerophosphate transport via ABC system (n-C16:1, periplasm), encoded by OQZ29_RS20495 [WP_010599759_1] or OQZ29_RS03380 [WP_010601513_1] or OQZ29_RS05880 [WP_010601661_1].
- ATP [cytosol] + H2O [cytosol] + Protoheme [cytosol] => ADP [cytosol] + H+ [cytosol] + Phosphate [cytosol] + Protoheme [periplasm]. Protoheme transport via ABC system (periplasm) (EC 3.6.3.41), encoded by tgt [WP_010599138_1] and secDF [WP_010599151_1] and yajC [WP_010600471_1].
- H2O [cytosol] + Diphosphate [cytosol] => 2 Phosphate [cytosol] + H+ [periplasm]. Inorganic diphosphatase (one proton translocation) (periplasm) (EC 3.6.1.1), encoded by OQZ29_RS15785 [WP_010603109_1].
- H+ [periplasm] + Propionate (n-C3:0) [periplasm] => H+ [cytosol] + Propionate (n-C3:0) [cytosol]. H+/Propionate symporter (periplasm), no gene assigned.
- H+ [periplasm] + L-Proline [periplasm] <=> H+ [cytosol] + L-Proline [cytosol]. L-proline reversible transport via proton symport (periplasm), encoded by OQZ29_RS07460 [WP_010600342_1].
- H+ [periplasm] + L-Rhamnose [periplasm] => H+ [cytosol] + L-Rhamnose [cytosol]. L-rhamnose transport via proton symport (periplasm), encoded by rhaT [WP_010602238_1].
- ATP [cytosol] + H2O [cytosol] + Salmochelin-S4 [cytosol] => ADP [cytosol] + H+ [cytosol] + Phosphate [cytosol] + Salmochelin-S4 [periplasm]. Salmochelin S4 transport via ABC system periplasm, encoded by WP_083838009.1.
- H+ [periplasm] + Shikimate [periplasm] => H+ [cytosol] + Shikimate [cytosol]. Shikimate transport in via proton symport (periplasm), encoded by OQZ29_RS07460 [WP_010600342_1].
- 2 H+ [periplasm] + Succinate [periplasm] => 2 H+ [cytosol] + Succinate [cytosol]. Succinate transport via proton symport (2 H) (periplasm), encoded by OQZ29_RS06475 [WP_010599355_1].
- ATP [cytosol] + H2O [cytosol] + Taurine [periplasm] => ADP [cytosol] + H+ [cytosol] + Phosphate [cytosol] + Taurine [cytosol]. Taurine transport via ABC system (periplasm) (EC 3.6.3.36), no gene assigned.
- H+ [periplasm] + Thymidine [periplasm] <=> H+ [cytosol] + Thymidine [cytosol]. Thymidine transport in via proton symport (periplasm), encoded by OQZ29_RS12245 [WP_010602646_1].
- L-Threonine [cytosol] + H+ [periplasm] => H+ [cytosol] + L-Threonine [periplasm]. L-threonine efflux transport via proton antiport (periplasm), encoded by OQZ29_RS05470 [WP_010602097_1].
- H+ [periplasm] + Uridine [periplasm] <=> H+ [cytosol] + Uridine [cytosol]. Uridine transport in via proton symport (periplasm), encoded by OQZ29_RS12245 [WP_010602646_1].
- H+ [periplasm] + Xanthosine [periplasm] <=> H+ [cytosol] + Xanthosine [cytosol]. Xanthosine transport via proton symport (periplasm), encoded by OQZ29_RS12245 [WP_010602646_1].
- L-Arabinose [periplasm] + H+ [periplasm] <=> L-Arabinose [cytosol] + H+ [cytosol]. L-arabinose transport via proton symport (periplasm), no gene assigned.
- L-Arabinose [cytosol] + H+ [periplasm] => H+ [cytosol] + L-Arabinose [periplasm]. L-arabinose transport via proton antiport (periplasm), encoded by OQZ29_RS04485 [WP_010600315_1].
- D-Carnitine [periplasm] + H+ [periplasm] <=> D-Carnitine [cytosol] + H+ [cytosol]. D-carnitine outward transport (H+ antiport), encoded by OQZ29_RS07460 [WP_010600342_1].
- D-Carnitine [cytosol] + L-Carnitine [periplasm] => L-Carnitine [cytosol] + D-Carnitine [periplasm]. L-carnitine/D-carnitine antiporter (periplasm), no gene assigned.
- H+ [periplasm] + Melibiose [periplasm] => H+ [cytosol] + Melibiose [cytosol]. Melibiose transport in via symport (periplasm), encoded by OQZ29_RS04400 [WP_010601717_1].
- Melibiose [cytosol] + H+ [periplasm] => H+ [cytosol] + Melibiose [periplasm]. Melibiose transport in via antiport (periplasm), encoded by OQZ29_RS04485 [WP_010600315_1].

Genes: OQZ29_RS00170, OQZ29_RS15125, OQZ29_RS12245, OQZ29_RS07460, WP_039842036.1, OQZ29_RS04485, OQZ29_RS06050, OQZ29_RS06475, OQZ29_RS16490, OQZ29_RS03800, era, fucP, OQZ29_RS17810, OQZ29_RS01950, WP_083838009.1, aqpZ, OQZ29_RS05470, OQZ29_RS13045, WP_083838038.1, OQZ29_RS13040, OQZ29_RS00380, OQZ29_RS07645, OQZ29_RS20495, OQZ29_RS03380, OQZ29_RS05880, rhaT, OQZ29_RS04400, OQZ29_RS15805, tgt, secDF, yajC, OQZ29_RS15785